Organism: Pontibacter ramchanderi. Proteins placed by automatic annotation (unreviewed entries).

Sub-pathway: IMP from 5-formamido-1-(5-phospho-D-ribosyl)imidazole-4-carboxamide
Step 1 of 1: IMP cyclohydrolase (EC 3.5.4.10); phosphoribosylaminoimidazolecarboxamide formyltransferase (EC 2.1.2.3). Genes: purH (BD749_2014, A0A2N3UBX2)
  IMP + H2O = 5-formamido-1-(5-phospho-D-ribosyl)imidazole-4-carboxamide [RHEA:18445]
  (6R)-10-formyltetrahydrofolate + 5-amino-1-(5-phospho-beta-D-ribosyl)imidazole-4-carboxamide = 5-formamido-1-(5-phospho-D-ribosyl)imidazole-4-carboxamide + (6S)-5,6,7,8-tetrahydrofolate [RHEA:22192]

Sub-pathway: N(1)-(5-phospho-D-ribosyl)glycinamide from 5-phospho-alpha-D-ribose 1-diphosphate
Step 2 of 2: phosphoribosylamine--glycine ligase (EC 6.3.4.13). Genes: purD (BD749_1725, A0A2N3UB75)
  5-phospho-beta-D-ribosylamine + glycine + ATP = N(1)-(5-phospho-beta-D-ribosyl)glycinamide + ADP + phosphate + H(+) [RHEA:17453]

Sub-pathway: N(2)-formyl-N(1)-(5-phospho-D-ribosyl)glycinamide from N(1)-(5-phospho-D-ribosyl)glycinamide (10-formyl THF route)
Step 1 of 1: phosphoribosylglycinamide formyltransferase 1 (EC 2.1.2.2). Genes: purN (BD749_2013, A0A2N3UBV9)
  N(1)-(5-phospho-beta-D-ribosyl)glycinamide + (6R)-10-formyltetrahydrofolate = N(2)-formyl-N(1)-(5-phospho-beta-D-ribosyl)glycinamide + (6S)-5,6,7,8-tetrahydrofolate + H(+) [RHEA:15053]

Sub-pathway: 5-amino-1-(5-phospho-D-ribosyl)imidazole from N(2)-formyl-N(1)-(5-phospho-D-ribosyl)glycinamide
Step 1 of 2: phosphoribosylformylglycinamidine synthase (EC 6.3.5.3). Genes: purL (BD749_0907, A0A2N3V2V4)
  N(2)-formyl-N(1)-(5-phospho-beta-D-ribosyl)glycinamide + L-glutamine + ATP + H2O = 2-formamido-N(1)-(5-O-phospho-beta-D-ribosyl)acetamidine + L-glutamate + ADP + phosphate + H(+) [RHEA:17129]
Step 2 of 2: phosphoribosylformylglycinamidine cyclo-ligase (EC 6.3.3.1). Genes: BD749_2277 (A0A2N3UCP1)
  2-formamido-N(1)-(5-O-phospho-beta-D-ribosyl)acetamidine + ATP = 5-amino-1-(5-phospho-beta-D-ribosyl)imidazole + ADP + phosphate + H(+) [RHEA:23032]

Sub-pathway: 5-amino-1-(5-phospho-D-ribosyl)imidazole-4-carboxylate from 5-amino-1-(5-phospho-D-ribosyl)imidazole (N5-CAIR route)
Step 1 of 2: 5-(carboxyamino)imidazole ribonucleotide synthase (EC 6.3.4.18). Genes: purK (BD749_3002, A0A2N3U8T5)
  5-amino-1-(5-phospho-beta-D-ribosyl)imidazole + hydrogencarbonate + ATP = 5-carboxyamino-1-(5-phospho-D-ribosyl)imidazole + ADP + phosphate + 2 H(+) [RHEA:19317]
Step 2 of 2: 5-(carboxyamino)imidazole ribonucleotide mutase (EC 5.4.99.18). Genes: purE (BD749_3001, A0A2N3U8U3)
  5-carboxyamino-1-(5-phospho-D-ribosyl)imidazole + H(+) = 5-amino-1-(5-phospho-D-ribosyl)imidazole-4-carboxylate [RHEA:13193]

Sub-pathway: 5-amino-1-(5-phospho-D-ribosyl)imidazole-4-carboxamide from 5-amino-1-(5-phospho-D-ribosyl)imidazole-4-carboxylate
Step 1 of 2: phosphoribosylaminoimidazolesuccinocarboxamide synthase (EC 6.3.2.6). Genes: purC (BD749_2827, A0A2N3U8E2)
  5-amino-1-(5-phospho-D-ribosyl)imidazole-4-carboxylate + L-aspartate + ATP = (2S)-2-[5-amino-1-(5-phospho-beta-D-ribosyl)imidazole-4-carboxamido]succinate + ADP + phosphate + 2 H(+) [RHEA:22628]
Step 2 of 2: adenylosuccinate lyase (EC 4.3.2.2). Genes: BD749_1381 (A0A2N3V484)
  N(6)-(1,2-dicarboxyethyl)-AMP = fumarate + AMP [RHEA:16853]
  (2S)-2-[5-amino-1-(5-phospho-beta-D-ribosyl)imidazole-4-carboxamido]succinate = 5-amino-1-(5-phospho-beta-D-ribosyl)imidazole-4-carboxamide + fumarate [RHEA:23920]

Pathway: IMP biosynthesis via de novo pathway (purine metabolism) in Pontibacter ramchanderi.
